A KEGG organism pathway
Organism: Actinocatenispora sera (Prokaryotes > Bacteria > Actinomycetota > Actinocatenispora)
Projected from a reference pathway through KEGG orthologs, so not all of it need apply to this organism.

## Reactions
L-4-Hydroxyphenylglycine + L-Arginine + L-Serine => Nocardicin G. 5 ATP + 3 L-4-Hydroxyphenylglycine + L-Arginine + L-Serine + H2O <=> 5 AMP + 5 Diphosphate + Nocardicin G + L-4-Hydroxyphenylglycyl-L-arginine (R10880). Catalysed by MbtH protein: mbtH (Asera_25880).
L-Aspartate => 4-Phospho-L-aspartate. ATP + L-Aspartate <=> ADP + 4-Phospho-L-aspartate (R00480, EC 2.7.2.4). Catalysed by aspartate kinase: lysC (Asera_17080).
Sulfate => Adenylyl sulfate. ATP + Sulfate <=> Diphosphate + Adenylyl sulfate (R00529, EC 2.7.7.4). Catalysed by sulfate adenylyltransferase subunit 1: Asera_02460; sulfate adenylyltransferase subunit 2: Asera_02470; sulfate adenylyltransferase: Asera_02240.
Pyruvate + L-Aspartate 4-semialdehyde => (2S,4S)-4-Hydroxy-2,3,4,5-tetrahydrodipicolinate. L-Aspartate 4-semialdehyde + Pyruvate <=> (2S,4S)-4-Hydroxy-2,3,4,5-tetrahydrodipicolinate + H2O (R10147, EC 4.3.3.7). Catalysed by 4-hydroxy-tetrahydrodipicolinate synthase: Asera_22520, dapA2 (Asera_50990).
(2S,4S)-4-Hydroxy-2,3,4,5-tetrahydrodipicolinate => 2,3,4,5-Tetrahydrodipicolinate. 2,3,4,5-Tetrahydrodipicolinate + NAD+ + H2O <=> (2S,4S)-4-Hydroxy-2,3,4,5-tetrahydrodipicolinate + NADH + H+ (R04198, EC 1.17.1.8). Catalysed by 4-hydroxy-tetrahydrodipicolinate reductase: dapB (Asera_51080).
(2S,4S)-4-Hydroxy-2,3,4,5-tetrahydrodipicolinate => 2,3,4,5-Tetrahydrodipicolinate. 2,3,4,5-Tetrahydrodipicolinate + NADP+ + H2O <=> (2S,4S)-4-Hydroxy-2,3,4,5-tetrahydrodipicolinate + NADPH + H+ (R04199, EC 1.17.1.8). Catalysed by 4-hydroxy-tetrahydrodipicolinate reductase: dapB.
(S)-4-Hydroxymandelate => 4-Hydroxyphenylglyoxylate. (S)-4-Hydroxymandelate + Oxygen <=> 4-Hydroxyphenylglyoxylate + Hydrogen peroxide (R06633, EC 1.1.3.46). Catalysed by 4-hydroxymandelate oxidase: Asera_47800, Asera_52290.

## Other genes on the map
asd_1 (Asera_17070): aspartate-semialdehyde dehydrogenase [K00133; EC 1.2.1.11]
asd_2 (Asera_50940): aspartate-semialdehyde dehydrogenase [K00133; EC 1.2.1.11]

Name of this pathway: Monobactam biosynthesis - Actinocatenispora sera
KEGG pathway aser00261
Class: Metabolism > Biosynthesis of other secondary metabolites

Monobactams are beta-lactam antibiotics containing a monocyclic beta-lactam nucleus, which is structurally different from penicillin and cephalosporin core structures with another fused ring. This diagram shows biosynthesis of nocardicin A, a naturally occurring monobactam, via the pentapeptide formed by condensation of L-4-hydroxyphenylglycine (L-pHPG), L-arginine and L-serine. Other naturally occurring monobactams are also shown but the biosynthetic pathway is not yet fully characterized. Sulfazecin and other 3-aminomonobactamic acid derivatives are derived from serine or threonine, and tabtoxinine-beta-lactam is a phytotoxin. Aztreonam, a synthetic monobactam originally isolated as SQ 26,180 from Chromobacterium violaceum, is the first clinically used monobactam.
